# Riboflavin metabolism - Argentina anserina (silverweed cinquefoil)
KEGG pathway aans00740
Organism: Argentina anserina (silverweed cinquefoil) (Eukaryotes > Plants > Eudicots > Rose family)
Derived from the reference map by orthology, which does not show that the pathway is active here.
Only part of this genome's gene assignments is listed here.
Class: Metabolism > Metabolism of cofactors and vitamins

## Riboflavin biosynthesis, plants and bacteria, GTP => riboflavin/FMN/FAD (module M00125, complete in this genome)
Step 1: GTP => 2,5-Diamino-6-(5-phospho-D-ribosylamino)pyrimidin-4(3H)-one. GTP + 4 H2O <=> Formate + 2,5-Diamino-6-(5-phospho-D-ribosylamino)pyrimidin-4(3H)-one + 2 Orthophosphate (R00425, EC 3.5.4.25). Catalysed by 3,4-dihydroxy 2-butanone 4-phosphate synthase / GTP cyclohydrolase II: 126786004.
Step 2: 2,5-Diamino-6-(5-phospho-D-ribosylamino)pyrimidin-4(3H)-one => 5-Amino-6-(5'-phosphoribosylamino)uracil. Reaction R03459.
Step 3: 5-Amino-6-(5'-phosphoribosylamino)uracil => 5-Amino-6-(5'-phospho-D-ribitylamino)uracil. Reaction R03458.
Step 4: 5-Amino-6-(5'-phospho-D-ribitylamino)uracil => 5-Amino-6-(1-D-ribitylamino)uracil. 5-Amino-6-(5'-phospho-D-ribitylamino)uracil + H2O <=> 5-Amino-6-(1-D-ribitylamino)uracil + Orthophosphate (R07280, EC 3.1.3.104). Catalysed by FMN hydrolase / 5-amino-6-(5-phospho-D-ribitylamino)uracil phosphatase: 126798478; 5-amino-6-(5-phospho-D-ribitylamino)uracil phosphatase: 126794494.
Step 5: New starting compound: D-Ribulose 5-phosphate => L-3,4-Dihydroxybutan-2-one 4-phosphate. D-Ribulose 5-phosphate <=> L-3,4-Dihydroxybutan-2-one 4-phosphate + Formate (R07281, EC 4.1.99.12). Catalysed by 3,4-dihydroxy 2-butanone 4-phosphate synthase / GTP cyclohydrolase II: 126786004.
Step 6: 5-Amino-6-(1-D-ribitylamino)uracil + L-3,4-Dihydroxybutan-2-one 4-phosphate => 6,7-Dimethyl-8-(D-ribityl)lumazine. 5-Amino-6-(1-D-ribitylamino)uracil + L-3,4-Dihydroxybutan-2-one 4-phosphate <=> 6,7-Dimethyl-8-(D-ribityl)lumazine + 2 H2O + Orthophosphate (R04457, EC 2.5.1.78). Catalysed by 6,7-dimethyl-8-ribityllumazine synthase: 126800185.
Step 7: 6,7-Dimethyl-8-(D-ribityl)lumazine => Riboflavin. 2 6,7-Dimethyl-8-(D-ribityl)lumazine <=> Riboflavin + 5-Amino-6-(1-D-ribitylamino)uracil (R00066, EC 2.5.1.9). Catalysed by riboflavin synthase: 126793564.
Step 8: Riboflavin => FMN. Reaction R00549.
Step 9: FMN => FAD. ATP + FMN <=> Diphosphate + FAD (R00161, EC 2.7.7.2). Catalysed by FAD synthetase: 126790952.

## Further reactions
  FMN => Riboflavin. FMN + H2O <=> Riboflavin + Orthophosphate (R00548, EC 3.1.3.102). Catalysed by FMN hydrolase / 5-amino-6-(5-phospho-D-ribitylamino)uracil phosphatase: 126798478.
  FAD => FMN. FAD + H2O <=> AMP + FMN (R00160, EC 3.6.1.18, 3.6.1.9). Catalysed by ectonucleotide pyrophosphatase/phosphodiesterase family member 1/3: 126798922, 126798930; ADP-ribose/FAD diphosphatase: 126800028.
  Prenol => Dimethylallyl phosphate. Prenol + ATP <=> Dimethylallyl phosphate + ADP (R12897, EC 2.7.1.-). Catalysed by hydroxyethylthiazole kinase: 126791563.

## Modules complete in this genome
  Riboflavin biosynthesis, plants and bacteria, GTP => riboflavin/FMN/FAD (M00125)
